AGORA2 Lactobacillus curvatus CRL 705: Aminosugar metabolism
Organism: Lactobacillus curvatus CRL 705
10 reactions and 13 genes.
Reactions are grouped by the subsystem they have in other AGORA2 strains.

1. N-Acetylglucosamine-6-Phosphate Deacetylase (AGDC), EC 3.5.1.25
   N-acetyl-D-glucosamine 6-phosphate(2-) + H2O -> Acetate + D-Glucosamine 6-phosphate  (cytoplasm)
   Genes: g.23895.CDS.1517

2. Glucosamine-6-Phosphate Deaminase (G6PDA), EC 3.5.99.6
   D-Glucosamine 6-phosphate + H2O -> D-Fructose 6-phosphate + Ammonium  (cytoplasm)
   Genes: g.23895.CDS.1117

3. Glutamine-Fructose-6-Phosphate Transaminase (GF6PTA), EC 2.6.1.16
   D-Fructose 6-phosphate + L-glutamine -> D-Glucosamine 6-phosphate + L-glutamate  (cytoplasm)
   Genes: 1074451.3.162.peg

4. UDP-N-Acetylglucosamine Diphosphorylase (UAGDP), EC 2.7.7.23
   N-Acetyl-D-glucosamine 1-phosphate + H+ + UTP -> Diphosphate + UDP-N-acetyl-alpha-D-glucosamine(2-)  (cytoplasm)
   Genes: 1074451.3.887_5_4.peg

5. UDP-N-acetylglucosamine 2-epimerase (UAG2E), EC 5.1.3.14
   UDP-N-acetyl-alpha-D-glucosamine(2-) <-> UDP-N-acetyl-D-mannosamine  (cytoplasm)
   Genes: g.23895.CDS.1669 or g.23895.CDS.1657

6. beta-1,4-N-acetylmannosaminyltransferase (UACMAMAT), EC 2.4.1.187
   UDP-N-acetyl-D-mannosamine + Undecaprenyl diphospho N-acetyl-glucosamine <-> N-Acetyl-beta-D-mannosaminyl-1,4-N-acetyl-D- glucosaminyldiphosphoundecaprenol + H+ + UDP  (cytoplasm)
   Genes: g.23895.CDS.1760

7. UDP-N-acetyl-D-glucosamine 2-epimerase (Hydrolysis) (UAG2EMA), EC 3.2.1.183, 5.1.3.14, 5.1.3.7
   H2O + UDP-N-acetyl-alpha-D-glucosamine(2-) <-> N-acetyl-D-mannosamine + H+ + UDP  (cytoplasm)
   Genes: g.23895.CDS.1657 or g.23895.CDS.1669

8. N-Acetyl-D-Mannosamine Kinase (AMANK), EC 2.7.1.60
   N-acetyl-D-mannosamine + ATP -> N-acetyl-D-mannosamine 6-phosphate(2-) + ADP + H+  (cytoplasm)
   Genes: g.23895.CDS.1655 or g.23895.CDS.88

9. UDP-N-Acetylglucosamine 4-Epimerase (UAG4E), EC 5.1.3.7
   UDP-N-acetyl-alpha-D-glucosamine(2-) <-> UDP-N-acetyl-D-galactosamine(2-)  (cytoplasm)
   Genes: g.23895.CDS.1113 or g.23895.CDS.670

10. UDP-N-acetylglucosamine 1-carboxyvinyltransferase (EC 2.5.1.7) (UAGCVT_r)
   Phosphoenolpyruvate + UDP-N-acetyl-alpha-D-glucosamine(2-) <-> phosphate + UDP-N-acetyl-3-O-(1-carboxyvinyl)-D-glucosamine  (cytoplasm)
   Genes: g.23895.CDS.1075 or g.23895.CDS.1107